Organism: Orientia chuto str. Dubai. Proteins placed by automatic annotation (unreviewed entries).

Sub-pathway: phosphatidylglycerol from CDP-diacylglycerol
Step 2 of 2: phosphatidylglycerophosphatase (EC 3.1.3.27). Genes: OCHUTO_0558 (A0A0F3MKD2)
  a 1,2-diacyl-sn-glycero-3-phospho-(1'-sn-glycero-3'-phosphate) + H2O = a 1,2-diacyl-sn-glycero-3-phospho-(1'-sn-glycerol) + phosphate [RHEA:33751]

Pathway: phosphatidylglycerol biosynthesis (phospholipid metabolism) in Orientia chuto str. Dubai.
